Nucleocytoplasmic transport - Leishmania martiniquensis
KEGG pathway lmat03013
Organism: Leishmania martiniquensis (Eukaryotes > Protists > Euglenozoa > Kinetoplasts)
The steps and any description are KEGG's general ones. This genome's genes are matched to them by orthology.
Class: Genetic Information Processing > Translation

[Genes]
- LSCM1_05474 (92515449): elongation factor 1-alpha [K03231]
- LSCM1_05475 (92515450): elongation factor 1-alpha [K03231]
- LSCM1_05476 (92515451): elongation factor 1-alpha [K03231]
- LSCM1_05477 (92515452): elongation factor 1-alpha [K03231]
- LSCM1_05478 (92515453): elongation factor 1-alpha [K03231]
- LSCM1_05479 (92515454): elongation factor 1-alpha [K03231]
- LSCM1_05480 (92515455): elongation factor 1-alpha [K03231]
- LSCM1_05482 (92515456): elongation factor 1-alpha [K03231]
- LSCM1_05484 (92515457): elongation factor 1-alpha [K03231]
- LSCM1_04103 (92514139): (RefSeq) hypothetical protein [K07562]
- LSCM1_05347 (92515330): (RefSeq) hypothetical protein [K07936]
- LSCM1_08257 (92518104): ubiquitin-conjugating enzyme E2 I [K10577]
- LSCM1_04760 (92514765): ATP-dependent RNA helicase UAP56/SUB2 [K12812; EC 5.6.2.7]
- LSCM1_04084 (92514120): RNA-binding protein 8A [K12876]
- LSCM1_03983 (92514022): protein mago nashi [K12877]
- LSCM1_03675 (92513720): nuclear cap-binding protein subunit 2 [K12883]
- LSCM1_03177 (92513240): (RefSeq) hypothetical protein [K13025; EC 5.6.2.7]
- LSCM1_01642 (92511754): protein transport protein SEC13 [K14004]
- LSCM1_03517 (92513571): (RefSeq) hypothetical protein [K14284]
- LSCM1_08026 (92517883): (RefSeq) hypothetical protein [K14285]
- LSCM1_08229 (92518076): exportin-T [K14288]
- LSCM1_01754 (92511866): (RefSeq) hypothetical protein [K14290]
- LSCM1_02106 (92512208): (RefSeq) hypothetical protein [K14293]
- LSCM1_08170 (92518021): mRNA export factor [K14298]
- LSCM1_01887 (92511997): nuclear pore complex protein Nup62 [K14306]
- LSCM1_00737 (92510890): nuclear pore complex protein Nup155 [K14312]
- LSCM1_03737 (92513782): importin subunit alpha-6/7 [K15042]
- LSCM1_03965 (92514005): exportin-2 (importin alpha re-exporter) [K18423]
- LSCM1_07122 (92517022): exportin-7 [K18460]
- LSCM1_00991 (92511129): transportin-2 [K18727]
- LSCM1_07334 (92517221): (RefSeq) hypothetical protein [K20221]
- LSCM1_01865 (92511975): (RefSeq) hypothetical protein [K20222]
- LSCM1_04494 (92514511): (RefSeq) hypothetical protein [K20223]
- LSCM1_05878 (92515827): (RefSeq) hypothetical protein [K20223]
